Target: Rnf126
Organism: Mus musculus (translated from human by orthology)
Identifier: Q91YL2
Protein name: E3 ubiquitin-protein ligase RNF126

Regulation collected from pathway and interaction resources:
Map3k3 (Mitogen-activated protein kinase kinase kinase 3) acts on Rnf126 [PhosphoPoint, SPIKE; PMID 14743216, 17145710]
Binding partners, no direction known: Psmf1 [HPRD, SPIKE; PMID 16189514, 16713569]; Ube2d1 [HINT, HPRD, HuRI, IntAct, SPIKE; PMID 34643674, 16189514, 19549727, 25416956, 31515488]; Ube2d2 [HINT, HuRI, Lit-BM-17; PMID 22992278, 23277564, 23418353, 29643511, 32645369, 33607208, 35542047, 19549727]; Ube2d3 [HINT, HPRD, HuRI, IntAct, Lit-BM-17, SPIKE; PMID 23277564, 16189514, 19549727, 31515488]